Pathway: Sulfur metabolism - Actinosynnema pretiosum
KEGG pathway apre00920
Organism: Actinosynnema pretiosum (Prokaryotes > Bacteria > Actinomycetota > Actinosynnema)
The steps and any description are KEGG's general ones. This genome's genes are matched to them by orthology.
Class: Metabolism > Energy metabolism

Sulfur is an essential element for life and the metabolism of organic sulfur compounds plays an important role in the global sulfur cycle. Sulfur occurs in various oxidation states ranging from +6 in sulfate to -2 in sulfide (H2S). Sulfate reduction can occur in both an energy consuming assimilatory pathway and an energy producing dissimilatory pathway. The assimilatory pathway, which is found in a wide range of organisms, produces reduced sulfur compounds for the biosynthesis of S-containing amino acids and does not lead to direct excretion of sulfide. In the dissimilatory pathway, which is restricted to obligatory anaerobic bacterial and archaeal lineages, sulfate (or sulfur) is the terminal electron acceptor of the respiratory chain producing large quantities of inorganic sulfide. Both pathways start from the activation of sulfate by reaction with ATP to form adenylyl sulfate (APS). In the assimilatory pathway APS is converted to 3'-phosphoadenylyl sulfate (PAPS) and then reduced to sulfite, and sulfite is further reduced to sulfide by the assimilatory sulfite reductase. In the dissimilatory pathway APS is directly reduced to sulfite, and sulfite is further reduced to sulfide by the dissimilatory sulfite reductase. The capacity for oxidation of sulfur is quite widespread among bacteria and archaea, comprising phototrophs and chemolithoautotrophs. The SOX (sulfur-oxidation) system is a well-known sulfur oxidation pathway and is found in both photosynthetic and non-photosynthetic sulfur-oxidizing bacteria. Green sulfur bacteria and purple sulfur bacteria carry out anoxygenic photosynthesis with reduced sulfur compounds such as sulfide and elemental sulfur, as well as thiosulfate (in some species with the SOX system), as the electron donor for photoautotrophic growth. In some chemolithoautotrophic sulfur oxidizers (such as Thiobacillus denitrificans), it has been suggested that dissimilatory sulfur reduction enzymes operate in the reverse direction, forming a sulfur oxidation pathway from sulfite to APS and then to sulfate.

Assimilatory sulfate reduction, sulfate => H2S (module M00176, partly present):
1) Sulfate <=> Adenylyl sulfate. ATP + Sulfate <=> Diphosphate + Adenylyl sulfate (R00529, EC 2.7.7.4). Catalysed by sulfate adenylyltransferase subunit 1: CNX65_06165; sulfate adenylyltransferase subunit 2: CNX65_06170.
2) Adenylyl sulfate => 3'-Phosphoadenylyl sulfate. Reaction R00509. No gene is listed for this step.
3) 3'-Phosphoadenylyl sulfate => Sulfite. Thioredoxin + 3'-Phosphoadenylyl sulfate <=> Thioredoxin disulfide + Sulfite + Adenosine 3',5'-bisphosphate (R02021, EC 1.8.4.8). Catalysed by phosphoadenosine phosphosulfate reductase: CNX65_06175.
4) Sulfite <=> Hydrogen sulfide. Hydrogen sulfide + 6 Oxidized ferredoxin + 3 H2O <=> Sulfite + 6 Reduced ferredoxin + 6 H+ (R00859, EC 1.8.7.1). Catalysed by sulfite reductase (ferredoxin): CNX65_06185.

Further reactions:
O-Acetyl-L-serine + Hydrogen sulfide => L-Cysteine. O-Acetyl-L-serine + Hydrogen sulfide <=> L-Cysteine + Acetate (R00897, EC 2.5.1.47). Catalysed by cysteine synthase: CNX65_19205, CNX65_33000.
Thiosulfate => Tetrathionate. 2 Thiosulfate + Decylubiquinone <=> Tetrathionate + Decylubiquinol (R07177, EC 1.8.5.2). Catalysed by thiosulfate dehydrogenase (quinone) large subunit: CNX65_12770.
3'-Phosphoadenylyl sulfate => Adenylyl sulfate. 3'-Phosphoadenylyl sulfate + H2O <=> Adenylyl sulfate + Orthophosphate (R00508, EC 3.1.3.7). Catalysed by bifunctional oligoribonuclease and PAP phosphatase NrnA: CNX65_28605.
O-Succinyl-L-homoserine + Hydrogen sulfide => Succinate + L-Homocysteine. O-Succinyl-L-homoserine + Hydrogen sulfide <=> L-Homocysteine + Succinate (R01288, EC 2.5.1.48). Catalysed by cystathionine gamma-synthase: CNX65_03505.
Methanethiol => Dimethyl sulfide. S-Adenosyl-L-methionine + Methanethiol <=> S-Adenosyl-L-homocysteine + Dimethyl sulfide (R11546, EC 2.1.1.334). Catalysed by methanethiol S-methyltransferase: CNX65_23240.
Thiosulfate => Sulfite. Thiosulfate + Cyanide ion <=> Sulfite + Thiocyanate (R01931, EC 2.8.1.1). Catalysed by thiosulfate/3-mercaptopyruvate sulfurtransferase: CNX65_07280, CNX65_21565, CNX65_33770.
L-Homoserine => O-Succinyl-L-homoserine. Succinyl-CoA + L-Homoserine <=> CoA + O-Succinyl-L-homoserine (R01777, EC 2.3.1.46). Catalysed by homoserine O-acetyltransferase/O-succinyltransferase: CNX65_30715.
Alkanesulfonate => Sulfite. Alkanesulfonate + Reduced FMN + Oxygen <=> Aldehyde + FMN + Sulfite + H2O (R07210, EC 1.14.14.5). Catalysed by FMN reductase: CNX65_01055, CNX65_04360, CNX65_11630, CNX65_18290; alkanesulfonate monooxygenase: CNX65_21595, CNX65_34135.
Methanesulfonic acid => Sulfite. Methanesulfonic acid + Reduced FMN + Oxygen <=> FMN + Sulfite + H2O + Formaldehyde (R10206, EC 1.14.14.34, 1.14.14.5). Catalysed by FMN reductase: CNX65_01055, CNX65_04360, CNX65_11630, CNX65_18290; alkanesulfonate monooxygenase: CNX65_21595, CNX65_34135.

Other genes on the map:
CNX65_06150: sulfate ABC transporter permease [K15554]
CNX65_06155: sulfate ABC transporter ATP-binding protein [K15555; EC 7.6.2.14]
CNX65_06160: sulfonate ABC transporter substrate-binding protein [K15553]

Compounds on the reference map, across all species:
Acetate; Succinate; 3'-Phosphoadenylyl sulfate; Adenosine 3',5'-bisphosphate; Sulfate; L-Serine; L-Methionine; Acetaldehyde; Sulfur; Sulfite; L-Cysteine; L-Homocysteine; Propanoate; Adenylyl sulfate; Taurine; L-Homoserine; Hydrogen sulfide; Thiosulfate; Methanethiol; Acrylic acid; Dimethyl sulfide; Propenoyl-CoA; O-Acetyl-L-serine; 3-Hydroxypropanoate; O-Succinyl-L-homoserine; 4-Methylthio-2-oxobutanoic acid; Trithionate; Tetrathionate; S-Methyl-L-methionine; 2-(Methylthio)ethanesulfonate; S,S-Dimethyl-beta-propiothetin; 3-(Methylthio)propanoate; Dimethyl sulfone; Dimethyl sulfoxide; Methanesulfonic acid; Alkanesulfonate; S-Sulfanylglutathione; Polysulfide; 3-(Methylthio)propanoyl-CoA; 3-(Methylthio)acryloyl-CoA; (2R)-2-Hydroxy-4-(methylsulfanyl)butanoate; (2R)-4-(Dimethylsulfaniumyl)-2-hydroxybutanoate; Protein-trisulfide; 3-Aminopropyl(dimethyl)sulfanium; 3-Dimethylsulfoniopropionaldehyde

Related pathways:
Glycine, serine and threonine metabolism; Cysteine and methionine metabolism; Propanoate metabolism; Methane metabolism; Other carbon fixation pathways
